7,8-dihydroneopterin triphosphate biosynthesis in Prauserella flavalba

Class: Cofactor biosynthesis. Proteins placed by automatic annotation (unreviewed entries).

Sub-pathway: 7,8-dihydroneopterin triphosphate from GTP
Step 1 of 1: GTP cyclohydrolase I (EC 3.5.4.16). Genes: folE (BA062_26020, A0A318LTB4)
  GTP + H2O = 7,8-dihydroneopterin 3'-triphosphate + formate + H(+) [RHEA:17473]
